Biotin biosynthesis in Gluconacetobacter aggeris

Class: Cofactor biosynthesis. Proteins placed by automatic annotation (unreviewed entries).

Sub-pathway: 7,8-diaminononanoate from 8-amino-7-oxononanoate (SAM route)
Step 1 of 1: adenosylmethionine--8-amino-7-oxononanoate transaminase (EC 2.6.1.62). Genes: bioA (HLH36_09805, A0A7W4NWJ2)
  (8S)-8-amino-7-oxononanoate + S-adenosyl-L-methionine = S-adenosyl-4-methylsulfanyl-2-oxobutanoate + (7R,8S)-7,8-diammoniononanoate [RHEA:16861]

Sub-pathway: biotin from 7,8-diaminononanoate
Step 1 of 2: dethiobiotin synthase (EC 6.3.3.3). Genes: bioD (HLH36_09820, A0A7W4ITT8)
  (7R,8S)-7,8-diammoniononanoate + CO2 + ATP = (4R,5S)-dethiobiotin + ADP + phosphate + 3 H(+) [RHEA:15805]
Step 2 of 2: biotin synthase (EC 2.8.1.6). Genes: bioB (HLH36_17545, A0A7W4IW37)
  (4R,5S)-dethiobiotin + (sulfur carrier)-SH + 2 reduced [2Fe-2S]-[ferredoxin] + 2 S-adenosyl-L-methionine = (sulfur carrier)-H + biotin + 2 5'-deoxyadenosine + 2 L-methionine + 2 oxidized [2Fe-2S]-[ferredoxin] [RHEA:22060]

Not placed at a step:
Member: 8-amino-7-oxononanoate synthase (EC 2.3.1.47). Genes: bioF (HLH36_09810, A0A7W4NZG9)
  6-carboxyhexanoyl-[ACP] + L-alanine + H(+) = (8S)-8-amino-7-oxononanoate + holo-[ACP] + CO2 [RHEA:42288]
